Osmoregulated periplasmic glucan (OPG) biosynthesis in Mixta tenebrionis

Class: Glycan metabolism. Proteins placed by automatic annotation (unreviewed entries).

Other members. Genes: FKM52_08885 (A0A506VBJ6), mdoC (FKM52_01825, A0A506VEC4), mdoG (FKM52_01820, A0A506VEX4), mdoH (FKM52_01815, A0A506VHN8)
